Organism: Macaca mulatta

Ligands in cell-cell communication lists:
- ITGB2: listed by ConnectomeDB2025; inferred from the human pair; PMID 1980124
- MUC1: listed by ConnectomeDB2025; inferred from the human pair; PMID 22866263
- SELP: listed by ConnectomeDB2025; inferred from the human pair; PMID 14507735

Receptor: ICAM1
Protein name: Intercellular adhesion molecule 1